Drug metabolism - cytochrome P450 in unclassified Christensenellaceae-Catabacteriaceae (metagenomic species pangenome msp_1667)
Subsystem of Gut microbiome atlas model msp_1667, a genome-scale metabolic model of unclassified Christensenellaceae-Catabacteriaceae (metagenomic species pangenome msp_1667). It holds 3 reactions.
The model file names no subsystems; reactions are grouped by the subsystem or pathway that their identifiers have in BiGG, VMH, KEGG or MetaCyc, so a group may be only a fragment of its pathway.

1. alcophosphamide:NAD+ oxidoreductase (rxn11809), EC 1.1.1.1
   NADH + H+ + Aldophosphamide <-> NAD + Alcophosphamide  (cytosol)

2. 2-phenyl-1,3-propanediol monocarbamate:NAD+ oxidoreductase (rxn11834), EC 1.1.1.1
   NADH + H+ + 3-Carbamoyl-2-phenylpropionaldehyde -> NAD + 2-Phenyl-1,3-propanediol monocarbamate  (cytosol)

3. 4-hydroxy-5-phenyltetrahydro-1,3-oxazin-2-one:NAD+ oxidoreductase (rxn11838), EC 1.1.1.1
   NADH + H+ + 5-Phenyl-1,3-oxazinane-2,4-dione -> NAD + 4-Hydroxy-5-phenyltetrahydro-1,3-oxazin-2-one  (cytosol)